MapMan bin: Photosynthesis > photophosphorylation > photosystem II > PS-II complex > component PsbW
Species: Oryza sativa ssp. japonica
Database: MapMan bin assignment (PLAZA 5.0)
Identifier: 1.1.1.2.11
Parent bin: Photosynthesis > photophosphorylation > photosystem II > PS-II complex

Genes assigned to this bin (1):
- LOC4327150 (photosystem II reaction center W protein, chloroplastic-like)
